One subsystem of ecModel (Yeast-Species-GEMs, ec_Schizosaccharomyces_pombe_GEM), a genome-scale metabolic model of Schizosaccharomyces pombe: 16 reactions and 12 genes.

1. 3,4-dihydroxy-2-butanone-4-phosphate synthase (No1)
   D-ribulose 5-phosphate + 3.9683e-05 prot_O60181 → 2-hydroxy-3-oxobutyl phosphate + formate + H+  (cytoplasm)
   Genes: RIB3

2. riboflavin synthase (No1)
   2-hydroxy-3-oxobutyl phosphate + 5-amino-6-(D-ribitylamino)uracil + 1.4736e-05 prot_Q9UUB1 → 6,7-dimethyl-8-(1-D-ribityl)lumazine + 2 H2O + phosphate  (cytoplasm)
   Genes: RIB4

3. riboflavin synthase (No1)
   2 6,7-dimethyl-8-(1-D-ribityl)lumazine + 0.020576 prot_Q9Y7P0 → 5-amino-6-(D-ribitylamino)uracil + riboflavin  (cytoplasm)
   Genes: RIB5

4. riboflavin kinase (No1)
   ATP + riboflavin + 0.0027778 prot_O74866 → ADP + FMN + H+  (cytoplasm)
   Genes: FMN1

5. FMN adenylyltransferase (No1)
   ATP + FMN + H+ + 0.33548 prot_O74841 → diphosphate + FAD  (cytoplasm)
   Genes: FAD1

6. acid phosphatase (secreted) (arm)
   FMN + H2O → pmet_r_0116  (extracellular)
   Genes: PHO5 or PHO11 or PHO3 or PHO12

7. acid phosphatase (secreted) (No1)
   pmet_r_0116 [extracellular] + 1.0562e-07 prot_P00635 [cytoplasm] → phosphate [extracellular] + riboflavin [extracellular]
   Genes: PHO5

8. acid phosphatase (secreted) (No2)
   pmet_r_0116 [extracellular] + 1.0562e-07 prot_P35842 [cytoplasm] → phosphate [extracellular] + riboflavin [extracellular]
   Genes: PHO11

9. acid phosphatase (secreted) (No3)
   pmet_r_0116 [extracellular] + 1.0562e-07 prot_P24031 [cytoplasm] → phosphate [extracellular] + riboflavin [extracellular]
   Genes: PHO3

10. acid phosphatase (secreted) (No4)
   pmet_r_0116 [extracellular] + 1.0562e-07 prot_P38693 [cytoplasm] → phosphate [extracellular] + riboflavin [extracellular]
   Genes: PHO12

11. GTP cyclohydrolase II (No1)
   GTP + 3 H2O + 6.43e-07 prot_Q9P7M9 → 2,5-diamino-4-hydroxy-6-(5-phosphoribosylamino)pyrimidine + diphosphate + formate + 2 H+  (cytoplasm)
   Genes: RIB1

12. 2,5-diamino-6-ribosylamino-4(3H)-pyrimidinone 5'-phosphate reductase (NADPH) (No1)
   2,5-diamino-4-hydroxy-6-(5-phosphoribosylamino)pyrimidine + H+ + NADPH + 0.41667 prot_Q9P7L3 → 2,5-diamino-6-(5-phosphono)ribitylamino-4(3H)-pyrimidinone + NADP(+)  (cytoplasm)
   Genes: RIB7

13. 2,5-diamino-6-ribitylamino-4(3H)-pyrimidinone 5'-phosphate deaminase, EC 3.5.4.26, 5.4.99.28
   2,5-diamino-6-(5-phosphono)ribitylamino-4(3H)-pyrimidinone + H+ + H2O → 5-amino-6-(5-phosphoribitylamino)uracil + ammonium  (cytoplasm)
   Genes: RIB2

14. riboflavin kinase (No1)
   ATP [mitochondrion] + riboflavin [mitochondrion] + 0.0027778 prot_O74866 [cytoplasm] → ADP [mitochondrion] + FMN [mitochondrion] + H+ [mitochondrion]
   Genes: FMN1

15. thiamin diphosphatase (No1)
   2 H2O [extracellular] + TDP [extracellular] + 4.0258e-06 prot_P24031 [cytoplasm] → H+ [extracellular] + 2 phosphate [extracellular] + thiamine [extracellular]
   Genes: PHO3

16. thiamin phosphatase (No1)
   H2O [extracellular] + TMP [extracellular] + 1.0562e-07 prot_P24031 [cytoplasm] → phosphate [extracellular] + thiamine [extracellular]
   Genes: PHO3

Genes: RIB2, RIB7, RIB3, PHO5, PHO11, PHO3, PHO12, FAD1, RIB1, FMN1, RIB4, RIB5

Subsystem: Riboflavin metabolism